Tryptophan metabolism - Marinomonas arctica
KEGG pathway mard00380
Organism: Marinomonas arctica (Prokaryotes > Bacteria > other Gammaproteobacteria > Marinomonas)
The steps and any description are KEGG's general ones. This genome's genes are matched to them by orthology.
Class: Metabolism > Amino acid metabolism

Reactions:
  3-Hydroxyanthranilate => Cinnavalininate. 2 3-Hydroxyanthranilate + 4 Oxygen <=> Cinnavalininate + 2 Superoxide + 2 Hydrogen peroxide + 2 H+ (R02670, EC 1.11.1.21). Catalysed by catalase-peroxidase: katG (IBG28_13650).
  (Indol-3-yl)acetamide => Indole-3-acetate. (Indol-3-yl)acetamide + H2O <=> Indole-3-acetate + Ammonia (R03096, EC 3.5.1.4). Catalysed by amidase: IBG28_02000, IBG28_03685.
  3-Indoleacetonitrile => Indole-3-acetate. 3-Indoleacetonitrile + 2 H2O <=> Indole-3-acetate + Ammonia (R03093, EC 3.5.5.1). Catalysed by nitrilase: IBG28_18235, IBG28_18320, IBG28_18330.
  2-Oxoadipate => Glutaryl-CoA. 2-Oxoadipate + CoA + NAD+ <=> Glutaryl-CoA + CO2 + NADH + H+ (R01933, EC 1.2.1.-). Catalysed by dihydrolipoyl dehydrogenase: lpdA (IBG28_00290), lpdA (IBG28_07865); 2-oxoglutarate dehydrogenase E2 component (dihydrolipoamide succinyltransferase): IBG28_06540, odhB (IBG28_07860).
  Crotonoyl-CoA => (S)-3-Hydroxybutanoyl-CoA. (S)-3-Hydroxybutanoyl-CoA <=> Crotonoyl-CoA + H2O (R03026, EC 4.2.1.17). Catalysed by enoyl-CoA hydratase: IBG28_06560; 3-hydroxyacyl-CoA dehydrogenase / enoyl-CoA hydratase / 3-hydroxybutyryl-CoA epimerase / enoyl-CoA isomerase: fadB (IBG28_13675).
  (S)-3-Hydroxybutanoyl-CoA => Acetoacetyl-CoA. (S)-3-Hydroxybutanoyl-CoA + NAD+ <=> Acetoacetyl-CoA + NADH + H+ (R01975, EC 1.1.1.35). Catalysed by 3-hydroxyacyl-CoA dehydrogenase / enoyl-CoA hydratase / 3-hydroxybutyryl-CoA epimerase / enoyl-CoA isomerase: fadB.
  Acetoacetyl-CoA => Acetyl-CoA. 2 Acetyl-CoA <=> CoA + Acetoacetyl-CoA (R00238, EC 2.3.1.9). Catalysed by acetyl-CoA C-acetyltransferase: IBG28_06790.
